Lelliottia_amnigena_S34_bc34_testmultiplegenomes (TheMEMOLab/SalmonMicrobialGenomeAtlas_SMGA): Glycine, serine and threonine metabolism
Organism: Lelliottia amnigena
28 reactions and 57 genes.
The model file names no subsystems; reactions are grouped by the subsystem or pathway that their identifiers have in BiGG, VMH, KEGG or MetaCyc, so a group may be only a fragment of its pathway.

1. D serine ammonia lyase (R_rxn00166), EC 4.3.1.18
   D-Serine → Ammonium + Pyruvate  (cytosol)
   Genes: Lelliottia_amnigena_S34_bc34__testmultiplegenomes.RAST.CDS.4855

2. ATP L aspartate 4 phosphotransferase (R_rxn00337), EC 2.7.2.4
   ATP + L-Aspartate ⇌ ADP + 4-Phospho-L-aspartate  (cytosol)
   Genes: Lelliottia_amnigena_S34_bc34__testmultiplegenomes.RAST.CDS.5117 or Lelliottia_amnigena_S34_bc34__testmultiplegenomes.RAST.CDS.4670 or Lelliottia_amnigena_S34_bc34__testmultiplegenomes.RAST.CDS.4671 or Lelliottia_amnigena_S34_bc34__testmultiplegenomes.RAST.CDS.5573

3. L Aspartate 4 semialdehyde NADP plus oxidoreductase phosphorylating (R_rxn01643), EC 1.2.1.11
   H+ + NADPH + 4-Phospho-L-aspartate → Phosphate + NADP+ + L-Aspartate 4-semialdehyde  (cytosol)
   Genes: Lelliottia_amnigena_S34_bc34__testmultiplegenomes.RAST.CDS.4392 or Lelliottia_amnigena_S34_bc34__testmultiplegenomes.RAST.CDS.4393

4. L Homoserine NAD plus oxidoreductase (R_rxn01301), EC 1.1.1.3
   NAD+ + L-Homoserine ⇌ H+ + NADH + L-Aspartate 4-semialdehyde  (cytosol)
   Genes: Lelliottia_amnigena_S34_bc34__testmultiplegenomes.RAST.CDS.5573 or Lelliottia_amnigena_S34_bc34__testmultiplegenomes.RAST.CDS.4671 or Lelliottia_amnigena_S34_bc34__testmultiplegenomes.RAST.CDS.4670

5. L homoserine NADP plus oxidoreductase (R_rxn01302), EC 1.1.1.3
   NADP+ + L-Homoserine ⇌ H+ + NADPH + L-Aspartate 4-semialdehyde  (cytosol)
   Genes: Lelliottia_amnigena_S34_bc34__testmultiplegenomes.RAST.CDS.4670 or Lelliottia_amnigena_S34_bc34__testmultiplegenomes.RAST.CDS.4671 or Lelliottia_amnigena_S34_bc34__testmultiplegenomes.RAST.CDS.5573

6. O phospho L serine phosphohydrolase (R_rxn00420), EC 3.1.3.3
   H2O + O-Phospho-L-serine → Phosphate + L-Serine  (cytosol)
   Genes: Lelliottia_amnigena_S34_bc34__testmultiplegenomes.RAST.CDS.5549 or Lelliottia_amnigena_S34_bc34__testmultiplegenomes.RAST.CDS.5550

7. L serine ammonia lyase (R_rxn00165), EC 4.2.1.13, 4.3.1.17, 4.3.1.19
   L-Serine → Ammonium + Pyruvate  (cytosol)
   Genes: ((Lelliottia_amnigena_S34_bc34__testmultiplegenomes.RAST.CDS.2288 or Lelliottia_amnigena_S34_bc34__testmultiplegenomes.RAST.CDS.2287 or Lelliottia_amnigena_S34_bc34__testmultiplegenomes.RAST.CDS.3599 or Lelliottia_amnigena_S34_bc34__testmultiplegenomes.RAST.CDS.2286) and (Lelliottia_amnigena_S34_bc34__testmultiplegenomes.RAST.CDS.2286 or Lelliottia_amnigena_S34_bc34__testmultiplegenomes.RAST.CDS.2288 or Lelliottia_amnigena_S34_bc34__testmultiplegenomes.RAST.CDS.2287 or Lelliottia_amnigena_S34_bc34__testmultiplegenomes.RAST.CDS.3599)) or (Lelliottia_amnigena_S34_bc34__testmultiplegenomes.RAST.CDS.4017 or Lelliottia_amnigena_S34_bc34__testmultiplegenomes.RAST.CDS.4018) or Lelliottia_amnigena_S34_bc34__testmultiplegenomes.RAST.CDS.4642

8. 5 10 Methylenetetrahydrofolate glycine hydroxymethyltransferase (R_rxn00692), EC 2.1.2.1
   H2O + Glycine + 5,10-Methylenetetrahydrofolate ⇌ L-Serine + 5,6,7,8-Tetrahydrofolate  (cytosol)
   Genes: Lelliottia_amnigena_S34_bc34__testmultiplegenomes.RAST.CDS.3237 or Lelliottia_amnigena_S34_bc34__testmultiplegenomes.RAST.CDS.3239 or Lelliottia_amnigena_S34_bc34__testmultiplegenomes.RAST.CDS.3238

9. L serine hydro lyase adding 1 C indol 3 ylglycerol 3 phosphate L tryptophan and glyceraldehyde 3 phosphate forming (R_rxn01964), EC 4.2.1.20
   L-Serine + C'-(3-Indolyl)-glycerol 3-phosphate → H2O + L-Tryptophan + Glyceraldehyde 3-phosphate  (cytosol)
   Genes: (Lelliottia_amnigena_S34_bc34__testmultiplegenomes.RAST.CDS.2024 or Lelliottia_amnigena_S34_bc34__testmultiplegenomes.RAST.CDS.2023 or Lelliottia_amnigena_S34_bc34__testmultiplegenomes.RAST.CDS.2025) and Lelliottia_amnigena_S34_bc34__testmultiplegenomes.RAST.CDS.2026

10. L serine hydro lyase adding homocysteine L cystathionine forming (R_rxn15167), EC 4.2.1.22
   L-Homocysteine + L-Serine ⇌ H2O + L-Cystathionine  (cytosol)
   Genes: Lelliottia_amnigena_S34_bc34__testmultiplegenomes.RAST.CDS.1097 or Lelliottia_amnigena_S34_bc34__testmultiplegenomes.RAST.CDS.1098

11. L cystathionine cysteine lyase deaminating 2 oxobutanoate forming (R_rxn00742), EC 4.4.1.1
   H2O + L-Cystathionine → Ammonium + L-Cysteine + 2-Oxobutanoate  (cytosol)
   Genes: Lelliottia_amnigena_S34_bc34__testmultiplegenomes.RAST.CDS.1096

12. S aminomethyldihydrolipoylprotein 6S tetrahydrofolate aminomethyltransferase ammonia forming (R_rxn06600), EC 2.1.2.10
   5,6,7,8-Tetrahydrofolate + S Aminomethyldihydrolipoylprotein → Ammonium + 5,10-Methylenetetrahydrofolate + Dihydrolipolprotein  (cytosol)
   Genes: (Lelliottia_amnigena_S34_bc34__testmultiplegenomes.RAST.CDS.3718 or Lelliottia_amnigena_S34_bc34__testmultiplegenomes.RAST.CDS.3717) and Lelliottia_amnigena_S34_bc34__testmultiplegenomes.RAST.CDS.3716

13. dihydrolipoylprotein NAD plus oxidoreductase (R_rxn06493), EC 1.8.1.4
   NAD+ + Dihydrolipolprotein ⇌ H+ + NADH + Lipoylprotein  (cytosol)
   Genes: Lelliottia_amnigena_S34_bc34__testmultiplegenomes.RAST.CDS.5704 or Lelliottia_amnigena_S34_bc34__testmultiplegenomes.RAST.CDS.5703

14. glycine lipoylprotein oxidoreductase decarboxylating and acceptor aminomethylating (R_rxn06377), EC 1.4.4.2
   H+ + Glycine + Lipoylprotein → CO2 + S Aminomethyldihydrolipoylprotein  (cytosol)
   Genes: Lelliottia_amnigena_S34_bc34__testmultiplegenomes.RAST.CDS.3715 or Lelliottia_amnigena_S34_bc34__testmultiplegenomes.RAST.CDS.3714 or Lelliottia_amnigena_S34_bc34__testmultiplegenomes.RAST.CDS.3713

15. D Glycerate NAD plus 2 oxidoreductase (R_rxn01011), EC 1.1.1.26, 1.1.1.29, 1.1.1.81
   NAD+ + glyc_R ⇌ H+ + NADH + Hydroxypyruvate  (cytosol)
   Genes: Lelliottia_amnigena_S34_bc34__testmultiplegenomes.RAST.CDS.721 or Lelliottia_amnigena_S34_bc34__testmultiplegenomes.RAST.CDS.722

16. ATP R glycerate 3 phosphotransferase (R_rxn01102), EC 2.7.1.31
   ATP + glyc_R → H+ + ADP + 3-Phospho-D-glycerate  (cytosol)
   Genes: Lelliottia_amnigena_S34_bc34__testmultiplegenomes.RAST.CDS.3582 or Lelliottia_amnigena_S34_bc34__testmultiplegenomes.RAST.CDS.3583

17. 3 Phospho D glycerate NAD plus 2 oxidoreductase (R_rxn01101), EC 1.1.1.95
   NAD+ + 3-Phospho-D-glycerate ⇌ H+ + NADH + 3-Phosphohydroxypyruvate  (cytosol)
   Genes: Lelliottia_amnigena_S34_bc34__testmultiplegenomes.RAST.CDS.3729

18. 3 Phosphoserine 2 oxoglutarate aminotransferase (R_rxn02914), EC 2.6.1.52
   2-Oxoglutarate + O-Phospho-L-serine ⇌ L-Glutamate + 3-Phosphohydroxypyruvate  (cytosol)
   Genes: Lelliottia_amnigena_S34_bc34__testmultiplegenomes.RAST.CDS.552

19. ATP L homoserine O phosphotransferase (R_rxn01300), EC 2.7.1.39
   ATP + L-Homoserine → H+ + ADP + O-Phospho-L-homoserine  (cytosol)
   Genes: Lelliottia_amnigena_S34_bc34__testmultiplegenomes.RAST.CDS.5574

20. O phospho L homoserine phosphate lyase adding waterL threonine forming (R_rxn01069), EC 4.2.3.1, 4.2.99.2
   H2O + O-Phospho-L-homoserine → Phosphate + L-Threonine  (cytosol)
   Genes: Lelliottia_amnigena_S34_bc34__testmultiplegenomes.RAST.CDS.5575

21. L threonine acetaldehyde lyase glycine forming (R_rxn00541), EC 4.1.2.5
   L-Threonine ⇌ Acetaldehyde + Glycine  (cytosol)
   Genes: Lelliottia_amnigena_S34_bc34__testmultiplegenomes.RAST.CDS.503 or Lelliottia_amnigena_S34_bc34__testmultiplegenomes.RAST.CDS.505 or Lelliottia_amnigena_S34_bc34__testmultiplegenomes.RAST.CDS.504

22. L Allothreonine acetaldehyde lyase (R_rxn04142), EC 4.1.2.48, 4.1.2.49, 4.1.2.5
   L-Allo-threonine ⇌ Acetaldehyde + Glycine  (cytosol)
   Genes: Lelliottia_amnigena_S34_bc34__testmultiplegenomes.RAST.CDS.505 or Lelliottia_amnigena_S34_bc34__testmultiplegenomes.RAST.CDS.503 or Lelliottia_amnigena_S34_bc34__testmultiplegenomes.RAST.CDS.504

23. Acetyl CoA glycine C acetyltransferase (R_rxn00274), EC 2.3.1.29
   Acetyl-CoA + Glycine → CoA + L-2-Amino-3-oxobutanoate  (cytosol)
   Genes: Lelliottia_amnigena_S34_bc34__testmultiplegenomes.RAST.CDS.4978

24. L threonine NAD plus oxidoreductase (R_rxn01068), EC 1.1.1.103
   NAD+ + L-Threonine ⇌ H+ + NADH + L-2-Amino-3-oxobutanoate  (cytosol)
   Genes: Lelliottia_amnigena_S34_bc34__testmultiplegenomes.RAST.CDS.4979

25. succinyl CoA glycine C succinyltransferase decarboxylating (R_rxn00599), EC 2.3.1.37
   H+ + Glycine + Succinyl-CoA → CO2 + 5-Amino-4-oxopentanoate + CoA  (cytosol)
   Genes: unknown gene

26. L threonine ammonia lyase 2 oxobutanoate forming (R_rxn00737), EC 4.3.1.19
   L-Threonine → Ammonium + 2-Oxobutanoate  (cytosol)
   Genes: (Lelliottia_amnigena_S34_bc34__testmultiplegenomes.RAST.CDS.4017 or Lelliottia_amnigena_S34_bc34__testmultiplegenomes.RAST.CDS.4018) or Lelliottia_amnigena_S34_bc34__testmultiplegenomes.RAST.CDS.4642

27. aminoacetone oxygen oxidoreductasedeaminating (R_rxn01833), EC 1.4.3.21, 1.4.3.4
   H2O + O2 + Aminoacetone → Ammonium + Hydrogen peroxide + Methylglyoxal  (cytosol)
   Genes: Lelliottia_amnigena_S34_bc34__testmultiplegenomes.RAST.CDS.646 or Lelliottia_amnigena_S34_bc34__testmultiplegenomes.RAST.CDS.648 or Lelliottia_amnigena_S34_bc34__testmultiplegenomes.RAST.CDS.647

28. R08557 (R_rxn10770), EC 1.1.1.1
   NAD+ + Choline ⇌ H+ + NADH + Betaine aldehyde  (cytosol)
   Genes: Lelliottia_amnigena_S34_bc34__testmultiplegenomes.RAST.CDS.4126 or Lelliottia_amnigena_S34_bc34__testmultiplegenomes.RAST.CDS.5011 or Lelliottia_amnigena_S34_bc34__testmultiplegenomes.RAST.CDS.2136 or Lelliottia_amnigena_S34_bc34__testmultiplegenomes.RAST.CDS.1043 or Lelliottia_amnigena_S34_bc34__testmultiplegenomes.RAST.CDS.1042 or Lelliottia_amnigena_S34_bc34__testmultiplegenomes.RAST.CDS.2135 or Lelliottia_amnigena_S34_bc34__testmultiplegenomes.RAST.CDS.2134